Arginine and proline metabolism in Micromonospora aurantiaca ATCC 27029
Subsystem of AGORA2 Micromonospora aurantiaca ATCC 27029, a genome-scale metabolic model of Micromonospora aurantiaca ATCC 27029, version 2.01. It holds 27 reactions and 39 genes.
Reactions are grouped by the subsystem they have in other AGORA2 strains.

reaction | equation | compartment | EC | gene rule | PMID
cis-4-Hydroxy-D-proline:oxygen oxidoreductase (deaminating) | cis-4-Hydroxy-D-proline + O2 → 1-Pyrroline-4-hydroxy-2-carboxylate + Hydrogen peroxide + proton | cytoplasm | 1.4.3.3 | g.2745.peg.1548 | -
1-Pyrroline-4-hydroxy-2-carboxylate aminohydrolase (decyclizing) | 1-Pyrroline-4-hydroxy-2-carboxylate + Water + proton ⇌ 2,5-Dioxopentanoate + Ammonium | cytoplasm | 3.5.4.22 | g.2745.peg.1192 or g.2745.peg.3753 | -
N-acetylornithine carbamoyltransferase | N(2)-acetyl-L-ornithine + Carbamoyl phosphate → N-Acetyl-L-citrulline + hydrogenphosphate | cytoplasm | 2.1.3.9 | 644283.3.peg.3514 | -
Trans-aconitate methyltransferase | trans-Aconitate + S-Adenosyl-L-methionine → E-3-carboxy-2-pentenedioate 6-methyl ester + S-Adenosyl-L-homocysteine | cytoplasm | 2.1.1.144 | g.2745.peg.3104 or g.2745.peg.1539 | -
acetylornithine transaminase | N(2)-acetyl-L-ornithine + 2-Oxoglutarate ⇌ 2-acetamido-5-oxopentanoate + L-glutamate | cytoplasm | 2.6.1.11 | 644283.3.3510_7.peg | -
glutamate 5-kinase | ATP + L-glutamate → ADP + L-Glutamate 5-phosphate | cytoplasm | 2.7.2.11 | 644283.3.6292.peg | -
Glutamate-5-semialdehyde dehydrogenase, reversible | L-Glutamate 5-phosphate + proton + Nicotinamide adenine dinucleotide phosphate - reduced ⇌ L-Glutamate 5-semialdehyde + Nicotinamide adenine dinucleotide phosphate + hydrogenphosphate | cytoplasm | 1.2.1.41 | 644283.3.6293.peg | -
ornithine transacetylase | N(2)-acetyl-L-ornithine + L-glutamate ⇌ N-acetyl-L-glutamate(2-) + Ornithine | cytoplasm | 2.3.1.35 | 644283.3.1418_17.peg | -
acetylglutamate kinase | N-acetyl-L-glutamate(2-) + ATP → N-acetyl-L-gamma-glutamyl phosphate(3-) + ADP | cytoplasm | 2.7.2.8 | 644283.3.3511_19.peg | -
putative succinylornthine synthesis (hypothetical reaction) | Ornithine + Succinate → Water + N2-Succinyl-L-ornithine | cytoplasm | - | - | -
ornithine transaminase | 2-Oxoglutarate + Ornithine → L-Glutamate 5-semialdehyde + L-glutamate | cytoplasm | 2.6.1.13 | g.2745.peg.4423 | -
allophanate hydrolase | Allophanate + Water + 3 proton → 2 Carbon dioxide + 2 Ammonium | cytoplasm | 3.5.1.54 | g.2745.peg.599 and g.2745.peg.504 | -
Arginine deiminase | L-arginine + Water → L-citrulline + Ammonium | cytoplasm | 3.5.3.6 | g.2745.peg.5047 or g.2745.peg.5047 | -
arginine decarboxylase | L-arginine + proton → agmatinium(2+) + Carbon dioxide | cytoplasm | 4.1.1.19 | g.2745.peg.5591 | -
agmatinase | agmatinium(2+) + Water → Putrescine + Urea | cytoplasm | 3.5.3.11 | g.2745.peg.6151 | -
urease | Water + 2 proton + Urea → Carbon dioxide + 2 Ammonium | cytoplasm | 3.5.1.5 | (g.2745.peg.3512 and g.2745.peg.3916 and (g.2745.peg.3009 or g.2745.peg.3329)) or (g.2745.peg.3105 and g.2745.peg.3762 and g.2745.peg.3996 and g.2745.peg.3658) | -
L-Erythro-4-Hydroxyglutamate:2-Oxoglutarate Aminotransferase | 2-Oxoglutarate + erythro-4-hydroxy-L-glutamate(1-) → 4-hydroxy-2-oxoglutarate(2-) + L-glutamate | cytoplasm | 2.6.1.1 | g.2745.peg.4425 or g.2745.peg.3430 or g.2745.peg.1302 or g.2745.peg.2504 or g.2745.peg.1357 or g.2745.peg.3386 or g.2745.peg.2407 | -
2-dehydro-3-deoxy-phosphogluconate aldolase | 4-hydroxy-2-oxoglutarate(2-) ⇌ glyoxylate + Pyruvate | cytoplasm | 4.1.2.14 | (g.2745.peg.2680 and g.2745.peg.2680) or g.2745.peg.2680 | -
gamma-glutamyl-gamma aminobutyric acid dehydrogenase | gamma-glutamyl-gamma-butyraldehyde + Water + Nicotinamide adenine dinucleotide phosphate ⇌ gamma-glutamyl-gamma aminobutyric acid + 2 proton + Nicotinamide adenine dinucleotide phosphate - reduced | cytoplasm | 1.2.1.- | g.2745.peg.4201 or g.2745.peg.5746 | -
Gamma-glutamyl-gamma aminobutyric acid dehydrogenase, NAD | gamma-glutamyl-gamma-butyraldehyde + Water + Nicotinamide adenine dinucleotide ⇌ gamma-glutamyl-gamma aminobutyric acid + 2 proton + Nicotinamide adenine dinucleotide - reduced | cytoplasm | 1.2.1.- | g.2745.peg.5746 or g.2745.peg.4201 | -
5-Methylthioadenosine Phosphorylase | 5-Methylthioadenosine + hydrogenphosphate → 5-Methylthio-5-deoxy-D-ribose 1-phosphate + Adenine | cytoplasm | 2.4.2.28 | g.2745.peg.639 | -
L-ProlineNADP+ 5-oxidoreductase | Nicotinamide adenine dinucleotide phosphate + L-proline ⇌ 1-Pyrroline-5-carboxylate + 2 proton + Nicotinamide adenine dinucleotide phosphate - reduced | cytoplasm | 1.5.1.2 | 644283.3.peg.4281 | -
L-ProlineNAD+ 5-Oxidoreductase | Nicotinamide adenine dinucleotide + L-proline → 1-Pyrroline-5-carboxylate + 2 proton + Nicotinamide adenine dinucleotide - reduced | cytoplasm | 1.5.1.2, 1.5.99.8 | g.2745.peg.3233 | -
Proline Dehydrogenase | Flavin adenine dinucleotide oxidized + L-proline → 1-Pyrroline-5-carboxylate + Flavin adenine dinucleotide reduced + proton | cytoplasm | 1.5.-.-, 1.5.99.8 | g.2745.peg.5148 | -
Proline dehydrogenase (trans-4-Hydroxy-L-proline) | trans-4-hydroxy-L-proline + Flavin adenine dinucleotide oxidized ⇌ L-1-Pyrroline-3-hydroxy-5-carboxylate + Flavin adenine dinucleotide reduced + proton | cytoplasm | 1.5.99.8 | g.2745.peg.5148 | -
Succinylarginine dihydrolase | 2 Water + 2 proton + N2-Succinyl-L-arginine → Carbon dioxide + 2 Ammonium + N2-Succinyl-L-ornithine | cytoplasm | 2.6.1.69 | g.2745.peg.5047 | -
N-succinyl-L-citrulline desuccinylase (spontaneous) | Water + N-succinyl-L-citrulline → L-citrulline + proton + Succinate | cytoplasm | - | - | -

Genes: g.2745.peg.1192, g.2745.peg.3753, g.2745.peg.1548, 644283.3.3511_19.peg, 644283.3.peg.3514, g.2745.peg.3104, g.2745.peg.1539, 644283.3.3510_7.peg, g.2745.peg.6151, g.2745.peg.599, g.2745.peg.504, g.2745.peg.5047, g.2745.peg.5591, g.2745.peg.2680, g.2745.peg.4425, g.2745.peg.3430, g.2745.peg.1302, g.2745.peg.2504, g.2745.peg.1357, g.2745.peg.3386, g.2745.peg.2407, 644283.3.6293.peg, g.2745.peg.4201, g.2745.peg.5746, 644283.3.6292.peg, g.2745.peg.639, g.2745.peg.4423, 644283.3.1418_17.peg, 644283.3.peg.4281, g.2745.peg.3233, g.2745.peg.5148, g.2745.peg.3512, g.2745.peg.3916, g.2745.peg.3009, g.2745.peg.3329, g.2745.peg.3105, g.2745.peg.3762, g.2745.peg.3996, g.2745.peg.3658